One subsystem of pAo (panAsp-GEM), a genome-scale metabolic model of Aspergillus oryzae: 34 reactions and 40 genes.

1. Acetylornithine deacetylase, EC 3.5.1.16
   H2O + N2-acetyl-L-ornithine -> acetate + L-ornithine  (cytoplasm)
   Genes: cluster_1054 or cluster_2596 or cluster_6572

2. Ornithine aminotransferase, EC 2.6.1.13
   2-oxoglutarate + L-ornithine -> L-glutamate + L-glutamate 5-semialdehyde  (cytoplasm)
   Genes: cluster_9105

3. Glutamate 5-kinase, EC 2.7.2.11
   ATP + L-glutamate -> ADP + D-alpha-glutamyl phosphate  (cytoplasm)
   Genes: cluster_10253

4. Gamma-glutamyl phosphate reductase, EC 1.2.1.41
   D-alpha-glutamyl phosphate + NADPH -> L-glutamate 5-semialdehyde + phosphate + NADP(+)  (cytoplasm)
   Genes: cluster_8398

5. Spontaneous conversion
   L-glutamate 5-semialdehyde <-> H2O + (S)-1-pyrroline-5-carboxylate  (cytoplasm)

6. Pyrroline-5-carboxylate reductase, EC 1.5.1.2
   NADPH + (S)-1-pyrroline-5-carboxylate -> L-proline + NADP(+)  (cytoplasm)
   Genes: cluster_13581 or cluster_13987 or cluster_1475 or cluster_6032

7. Proline hydroxylase, EC 1.14.11.2, 1.14.11.57
   2-oxoglutarate + oxygen + L-proline -> CO2 + trans-4-hydroxy-L-proline + succinate  (cytoplasm)
   Genes: cluster_9024

8. Proline racemase, EC 5.1.1.4
   L-proline -> D-proline  (cytoplasm)
   Genes: cluster_4720 or cluster_6549

9. Prolyl-tRNA synthetase, EC 6.1.1.15
   ATP + L-proline + transfer RNA -> AMP + L-prolyl-tRNA(Pro) + diphosphate  (cytoplasm)
   Genes: cluster_5539 or cluster_5570

10. Ornithine decarboxylase, EC 4.1.1.17
   L-ornithine -> CO2 + putrescine  (cytoplasm)
   Genes: cluster_166 or cluster_3397 or cluster_4051

11. Spermidine synthase, EC 2.5.1.16
   S-adenosylmethioninamine + putrescine -> 5'-S-methyl-5'-thioadenosine + spermidine + hydrogen  (cytoplasm)
   Genes: cluster_13063

12. S-adenosylmethionine decarboxylase, EC 4.1.1.50
   S-adenosyl-L-methionine + hydrogen <-> CO2 + S-adenosylmethioninamine  (cytoplasm)
   Genes: cluster_8174

13. Spermidine synthase, EC 2.5.1.22
   S-adenosylmethioninamine + spermidine -> 5'-S-methyl-5'-thioadenosine + spermine + hydrogen  (cytoplasm)
   Genes: cluster_13063

14. Deoxyhypusine synthase, EC 1.5.99.6
   spermidine [cytoplasm] + ubiquinone [mitochondrion] -> trimethylenediamine [cytoplasm] + ubiquinol [mitochondrion]
   Genes: cluster_11201

15. Spontaneous conversion
   L-glutamate 5-semialdehyde <-> H2O + (S)-1-pyrroline-5-carboxylate  (mitochondrion)

16. Proline dehydrogenase, EC 1.5.99.8
   FAD + L-proline -> FADH2 + (S)-1-pyrroline-5-carboxylate  (mitochondrion)
   Genes: cluster_3400

17. Delta-1-Pyrroline-5-carboxylate dehydrogenase, EC 1.5.1.12
   trans-4-hydroxy-L-proline + NAD(+) -> NADH + L-1-pyrroline-3-hydroxy-5-carboxylate  (mitochondrion)
   Genes: cluster_1475 or cluster_6412 or cluster_909

18. Pyrroline-5-carboxylate reductase, EC 1.5.1.2
   NADPH + L-1-pyrroline-3-hydroxy-5-carboxylate -> trans-4-hydroxy-L-proline + NADP(+)  (cytoplasm)
   Genes: cluster_13581 or cluster_13987 or cluster_1475 or cluster_6032

19. Pyrroline-5-carboxylate reductase, EC 1.5.1.2
   NADH + L-1-pyrroline-3-hydroxy-5-carboxylate -> trans-4-hydroxy-L-proline + NAD(+)  (cytoplasm)
   Genes: cluster_13581 or cluster_13987 or cluster_1475 or cluster_6032

20. N-acetylglutamate synthase, EC 2.3.1.1
   acetyl-CoA + L-glutamate -> CoA + N-acetyl-L-glutamate  (mitochondrion)
   Genes: cluster_9040

21. Acetylglutamate kinase, EC 2.7.2.8
   ATP + N-acetyl-L-glutamate -> ADP + N-acetyl-L-gamma-glutamyl phosphate  (mitochondrion)
   Genes: cluster_1943 or cluster_89

22. N-acetyl-y-glutamyl-phosphate reductase, EC 1.2.1.38
   NADPH + N-acetyl-L-gamma-glutamyl phosphate -> NADP(+) + N-acetyl-L-glutamate 5-semialdehyde + phosphate  (mitochondrion)

23. Delta-1-Pyrroline-5-carboxylate dehydrogenase, EC 1.5.1.12
   L-glutamate 5-semialdehyde + NADP(+) + H2O -> L-glutamate + NADPH  (mitochondrion)
   Genes: cluster_1475 or cluster_6412 or cluster_909

24. Acetylornithine aminotransferase, EC 2.6.1.11
   L-glutamate + N-acetyl-L-glutamate 5-semialdehyde -> 2-oxoglutarate + N2-acetyl-L-ornithine  (mitochondrion)
   Genes: cluster_6722

25. N-acetylglutamate synthase, EC 2.3.1.35
   L-glutamate + N2-acetyl-L-ornithine -> N-acetyl-L-glutamate + L-ornithine  (mitochondrion)
   Genes: cluster_9040

26. Ornithine carbamoyltransferase, EC 2.1.3.3
   carbamoyl phosphate + L-ornithine -> L-citrulline + phosphate  (mitochondrion)
   Genes: cluster_11478

27. Ornithine decarboxylase, EC 4.1.1.17
   L-ornithine -> CO2 + putrescine  (mitochondrion)
   Genes: cluster_18825 or cluster_3397

28. Argininosuccinate synthase, EC 6.3.4.5
   L-aspartate + ATP + L-citrulline <-> AMP + N-(L-arginino)succinate + diphosphate  (cytoplasm)
   Genes: cluster_9353

29. Argininosuccinate lyase, EC 4.3.2.1
   N-(L-arginino)succinate <-> L-arginine + fumarate  (cytoplasm)
   Genes: cluster_2245

30. Arginase, EC 3.5.3.1
   L-arginine + H2O -> L-ornithine + urea  (cytoplasm)
   Genes: cluster_673 or cluster_7876

31. Arginine decarboxylase, EC 4.1.1.19
   L-arginine -> agmatine + CO2  (cytoplasm)

32. Agmatinase, EC 3.5.3.11
   agmatine + H2O -> putrescine + urea  (cytoplasm)
   Genes: cluster_9575 or (cluster_9560 and cluster_3072 and cluster_6502)

33. Nitric-oxide synthase, EC 1.14.13.39
   L-arginine + NADPH + oxygen -> 3 hydrogen + L-citrulline + oxidonitrate + NADP(+)  (cytoplasm)
   Genes: cluster_2477

34. Arginyl-tRNA synthetase, EC 6.1.1.19
   L-arginine + ATP + transfer RNA -> L-arginyl-tRNA(Arg) + AMP + diphosphate  (cytoplasm)
   Genes: cluster_4169

Genes: cluster_8174, cluster_13063, cluster_11201, cluster_9040, cluster_1943, cluster_89, cluster_6722, cluster_1054, cluster_2596, cluster_6572, cluster_11478, cluster_9353, cluster_2245, cluster_673, cluster_7876, cluster_9575, cluster_9560, cluster_3072, cluster_6502, cluster_10253, cluster_8398, cluster_3400, cluster_9024, cluster_1475, cluster_6412, cluster_909, cluster_13581, cluster_13987, cluster_6032, cluster_4720, cluster_6549, cluster_9105, cluster_166, cluster_3397, cluster_4051, cluster_18825, cluster_2477, cluster_4169, cluster_5539, cluster_5570

Subsystem: Arginine and proline metabolism